Trehalose biosynthesis in Alectoria fallacina

Class: Glycan biosynthesis. Proteins placed by automatic annotation (unreviewed entries).

Member: trehalose-phosphatase (EC 3.1.3.12). Genes: TPS2 (ALECFALPRED_002894, A0A8H3FJV7)
  alpha,alpha-trehalose 6-phosphate + H2O = alpha,alpha-trehalose + phosphate [RHEA:23420]
